# Base excision repair - Corynebacterium hindlerae
KEGG pathway chin03410
Organism: Corynebacterium hindlerae (Prokaryotes > Bacteria > Actinomycetota > Corynebacterium)
Derived from the reference map by orthology, which does not show that the pathway is active here.
Class: Genetic Information Processing > Replication and repair

Genes
nth (J5O04_02710): endonuclease III [K10773; EC 3.2.2.-, 4.2.99.18]
J5O04_08940: uracil-DNA glycosylase [K03648; EC 3.2.2.27]
J5O04_12080: A/G-specific adenine glycosylase [K03575; EC 3.2.2.31]
J5O04_00990: DNA-3-methyladenine glycosylase [K03652; EC 3.2.2.21]
J5O04_02090: Fpg/Nei family DNA glycosylase [K10563; EC 3.2.2.23, 4.2.99.18]
mutM (J5O04_06570): bifunctional DNA-formamidopyrimidine glycosylase/DNA-(apurinic or apyrimidinic site) lyase [K10563; EC 3.2.2.23, 4.2.99.18]
J5O04_05250: Fpg/Nei family DNA glycosylase [K05522; EC 3.2.2.-, 4.2.99.18]
J5O04_00860: DNA-3-methyladenine glycosylase I [K01246; EC 3.2.2.20]
J5O04_04125: endonuclease/exonuclease/phosphatase family protein [K01142; EC 3.1.11.2]
xth (J5O04_12370): exodeoxyribonuclease III [K01142; EC 3.1.11.2]
polA (J5O04_08865): DNA polymerase I [K02335; EC 2.7.7.7]
ligA (J5O04_09210): NAD-dependent DNA ligase LigA [K01972; EC 6.5.1.2]
